# Citrate cycle (TCA cycle) - Spirosoma aureum
KEGG pathway spib00020
Organism: Spirosoma aureum (Prokaryotes > Bacteria > Bacteroidota > Spirosoma)
The steps and any description are KEGG's general ones. This genome's genes are matched to them by orthology.
Class: Metabolism > Carbohydrate metabolism

The citrate cycle (TCA cycle, Krebs cycle) is an important aerobic pathway for the final steps of the oxidation of carbohydrates and fatty acids. The cycle starts with acetyl-CoA, the activated form of acetate, derived from glycolysis and pyruvate oxidation for carbohydrates and from beta oxidation of fatty acids. The two-carbon acetyl group in acetyl-CoA is transferred to the four-carbon compound of oxaloacetate to form the six-carbon compound of citrate. In a series of reactions two carbons in citrate are oxidized to CO2 and the reaction pathway supplies NADH for use in the oxidative phosphorylation and other metabolic processes. The pathway also supplies important precursor metabolites including 2-oxoglutarate. At the end of the cycle the remaining four-carbon part is transformed back to oxaloacetate. According to the genome sequence data, many organisms seem to lack genes for the full cycle, but contain genes for specific segments.

[Citrate cycle (TCA cycle, Krebs cycle) (module M00009, complete in this genome)]
1. Acetyl-CoA + Oxaloacetate <=> Citrate. Citrate + CoA <=> Acetyl-CoA + H2O + Oxaloacetate (R00351, EC 2.3.3.1). Catalysed by citrate synthase: G8759_06030.
2. Citrate <=> Isocitrate. Citrate <=> cis-Aconitate + H2O (R01325, EC 4.2.1.3). Catalysed by aconitate hydratase: G8759_08975. Then: Isocitrate <=> cis-Aconitate + H2O (R01900, EC 4.2.1.3). Catalysed by aconitate hydratase: G8759_08975. Alternatively: Citrate <=> Isocitrate (R01324, EC 4.2.1.3). Catalysed by aconitate hydratase: G8759_08975.
3. Isocitrate => 2-Oxoglutarate. Isocitrate + NADP+ <=> Oxalosuccinate + NADPH + H+ (R01899, EC 1.1.1.42). Catalysed by isocitrate dehydrogenase: G8759_05580. Then: Oxalosuccinate <=> 2-Oxoglutarate + CO2 (R00268, EC 1.1.1.42). Catalysed by isocitrate dehydrogenase: G8759_05580. Alternatively: Isocitrate + NADP+ <=> 2-Oxoglutarate + CO2 + NADPH + H+ (R00267, EC 1.1.1.42). Catalysed by isocitrate dehydrogenase: G8759_05580.
4. 2-Oxoglutarate + Enzyme N6-(lipoyl)lysine => [Dihydrolipoyllysine-residue succinyltransferase] S-succinyldihydrolipoyllysine. 2-Oxoglutarate + Thiamin diphosphate <=> 3-Carboxy-1-hydroxypropyl-ThPP + CO2 (R00621, EC 1.2.4.2). Catalysed by 2-oxoglutarate dehydrogenase E1 component: G8759_26925. Then: 3-Carboxy-1-hydroxypropyl-ThPP + Enzyme N6-(lipoyl)lysine <=> [Dihydrolipoyllysine-residue succinyltransferase] S-succinyldihydrolipoyllysine + Thiamin diphosphate (R03316, EC 1.2.4.2). Catalysed by 2-oxoglutarate dehydrogenase E1 component: G8759_26925. Alternatively: 2-Oxoglutarate + Enzyme N6-(lipoyl)lysine <=> [Dihydrolipoyllysine-residue succinyltransferase] S-succinyldihydrolipoyllysine + CO2 (R01700, EC 1.2.4.2). Catalysed by 2-oxoglutarate dehydrogenase E1 component: G8759_26925.
5. [Dihydrolipoyllysine-residue succinyltransferase] S-succinyldihydrolipoyllysine <=> Succinyl-CoA + Enzyme N6-(dihydrolipoyl)lysine. Succinyl-CoA + Enzyme N6-(dihydrolipoyl)lysine <=> CoA + [Dihydrolipoyllysine-residue succinyltransferase] S-succinyldihydrolipoyllysine (R02570, EC 2.3.1.61). Catalysed by 2-oxoglutarate dehydrogenase E2 component (dihydrolipoamide succinyltransferase): G8759_24575, odhB (G8759_26920).
6. Enzyme N6-(dihydrolipoyl)lysine <=> Enzyme N6-(lipoyl)lysine. Enzyme N6-(dihydrolipoyl)lysine + NAD+ <=> Enzyme N6-(lipoyl)lysine + NADH + H+ (R07618, EC 1.8.1.4). Catalysed by dihydrolipoyl dehydrogenase: lpdA (G8759_03240), lpdA (G8759_26865).
7. Succinyl-CoA <=> Succinate. ATP + Succinate + CoA <=> ADP + Orthophosphate + Succinyl-CoA (R00405, EC 6.2.1.5). Catalysed by succinyl-CoA synthetase alpha subunit: sucD (G8759_08225); succinyl-CoA synthetase beta subunit: sucC (G8759_23300).
8. Succinate <=> Fumarate. Quinone + Succinate <=> Hydroquinone + Fumarate (R02164, EC 1.3.5.1). Catalysed by succinate dehydrogenase flavoprotein subunit: G8759_35210; succinate dehydrogenase iron-sulfur subunit: G8759_35205; succinate dehydrogenase cytochrome b subunit: G8759_35215, G8759_21595.
9. Fumarate <=> (S)-Malate. (S)-Malate <=> Fumarate + H2O (R01082, EC 4.2.1.2). Catalysed by fumarate hydratase, class II: fumC (G8759_26410).
10. (S)-Malate => Oxaloacetate. (S)-Malate + NAD+ <=> Oxaloacetate + NADH + H+ (R00342, EC 1.1.1.37). Catalysed by malate dehydrogenase: mdh (G8759_33235). Alternatively: (S)-Malate + Quinone <=> Oxaloacetate + Hydroquinone (R00361, EC 1.1.5.4). Catalysed by malate dehydrogenase (quinone): G8759_24385.

[Pyruvate oxidation, pyruvate => acetyl-CoA (module M00307, complete in this genome)]
1. Pyruvate + Thiamin diphosphate => 2-(alpha-Hydroxyethyl)thiamine diphosphate. Pyruvate + Thiamin diphosphate <=> 2-(alpha-Hydroxyethyl)thiamine diphosphate + CO2 (R00014, EC 1.2.4.1). Catalysed by pyruvate dehydrogenase E1 component subunit alpha: pdhA (G8759_01765); pyruvate dehydrogenase E1 component subunit beta: G8759_01195.
2. 2-(alpha-Hydroxyethyl)thiamine diphosphate + Enzyme N6-(lipoyl)lysine <=> [Dihydrolipoyllysine-residue acetyltransferase] S-acetyldihydrolipoyllysine + Thiamin diphosphate (R03270, EC 1.2.4.1). Catalysed by pyruvate dehydrogenase E1 component subunit alpha: pdhA; pyruvate dehydrogenase E1 component subunit beta: G8759_01195.
3. [Dihydrolipoyllysine-residue acetyltransferase] S-acetyldihydrolipoyllysine <=> Acetyl-CoA + Enzyme N6-(dihydrolipoyl)lysine. Acetyl-CoA + Enzyme N6-(dihydrolipoyl)lysine <=> CoA + [Dihydrolipoyllysine-residue acetyltransferase] S-acetyldihydrolipoyllysine (R02569, EC 2.3.1.12). Catalysed by pyruvate dehydrogenase E2 component (dihydrolipoyllysine-residue acetyltransferase): G8759_27410.
- Alternative to steps 1-3: Pyruvate => Acetyl-CoA. Pyruvate + CoA + NAD+ <=> Acetyl-CoA + CO2 + NADH + H+ (R00209, EC 1.2.1.104). Catalysed by pyruvate dehydrogenase E1 component subunit alpha: pdhA; pyruvate dehydrogenase E1 component subunit beta: G8759_01195; dihydrolipoyl dehydrogenase: lpdA; pyruvate dehydrogenase E2 component (dihydrolipoyllysine-residue acetyltransferase): G8759_27410.
4. Enzyme N6-(dihydrolipoyl)lysine <=> Enzyme N6-(lipoyl)lysine. Reaction R07618 (lpdA), as in step 6 of module M00009.

[Further reactions]
- Oxaloacetate => Phosphoenolpyruvate. ATP + Oxaloacetate <=> ADP + Phosphoenolpyruvate + CO2 (R00341, EC 4.1.1.49). Catalysed by phosphoenolpyruvate carboxykinase (ATP): pckA (G8759_04345).
- Pyruvate => Oxaloacetate. ATP + Pyruvate + HCO3- <=> ADP + Orthophosphate + Oxaloacetate (R00344, EC 6.4.1.1). Catalysed by pyruvate carboxylase: G8759_30870.

[Compounds on the reference map, across all species]
Pyruvate; Acetyl-CoA; 2-Oxoglutarate; Oxaloacetate; Succinate; Thiamin diphosphate; Phosphoenolpyruvate; Succinyl-CoA; Fumarate; (S)-Malate; Citrate; Isocitrate; cis-Aconitate; 2-(alpha-Hydroxyethyl)thiamine diphosphate; Oxalosuccinate; 3-Carboxy-1-hydroxypropyl-ThPP; Enzyme N6-(lipoyl)lysine; Enzyme N6-(dihydrolipoyl)lysine; [Dihydrolipoyllysine-residue succinyltransferase] S-succinyldihydrolipoyllysine; [Dihydrolipoyllysine-residue acetyltransferase] S-acetyldihydrolipoyllysine

[Modules complete in this genome]
- Citrate cycle, first carbon oxidation, oxaloacetate => 2-oxoglutarate (M00010)
- Citrate cycle, second carbon oxidation, 2-oxoglutarate => oxaloacetate (M00011)
- Gluconeogenesis, oxaloacetate => fructose-6P (M00003)
- Citrate cycle (TCA cycle, Krebs cycle) (M00009)
- Pyruvate oxidation, pyruvate => acetyl-CoA (M00307)

[Related pathways]
- Glycolysis / Gluconeogenesis; Ascorbate and aldarate metabolism; Fatty acid biosynthesis; Fatty acid degradation; Oxidative phosphorylation; Arginine biosynthesis; Alanine, aspartate and glutamate metabolism; Valine, leucine and isoleucine degradation; Tyrosine metabolism; D-Amino acid metabolism; Glyoxylate and dicarboxylate metabolism
